A KEGG organism pathway
Organism: Nipponia nippon (crested ibis) (Eukaryotes > Animals > Birds > other Neoaves)
Genes are placed on KEGG's reference pathway by orthology. The organism may not use every step.

Interactions and regulation (reference wiring, genes placed by orthology)
  LPAR1/104017012 [LPAR1] is linked to 1-Acyl-sn-glycerol 3-phosphate (relation type not given).
  LPAR1/104017012 [LPAR1] activates GNAI2/GNAI1/GNAI3.
  GJA1 binds GJA1.
  GJA1/GJD2/104010609 [GJD2] binds GJA1/GJD2/104010609 [GJD2].

Genes
  GJA1 (104008860): gap junction alpha-1 protein [K07372]
  104010609: gap junction delta-2 protein-like [K07373]
  GJD2 (104015901): gap junction delta-2 protein [K07373]
  104017012: lysophosphatidic acid receptor 1-like [K04289]
  LPAR1 (104019835): lysophosphatidic acid receptor 1 [K04289]
  GNAI2 (104008688): guanine nucleotide-binding protein G(i) subunit alpha-2 [K04630]
  GNAI1 (104010747): guanine nucleotide-binding protein G(i) subunit alpha-1 [K04630]
  GNAI3 (104014537): guanine nucleotide-binding protein G(k) subunit alpha [K04630]
  PDGFA (104015206): platelet-derived growth factor subunit [K04359]
  PDGFB (104021619): platelet-derived growth factor subunit [K17386]
  PDGFC (104021357): platelet-derived growth factor [K05450]

Name of this pathway: Gap junction - Nipponia nippon (crested ibis)
KEGG pathway nni04540
Class: Cellular Processes > Cellular community - eukaryotes
